# Gamma-glutamyltransferase 6 (Glutathione hydrolase 6, Ggt6, UniProt Q6IE08)

Organism: Rattus norvegicus
EC: 3.4.19.13; 2.3.2.2
Copies in the complex: 2

## Function
Cleaves glutathione conjugates.

## Reactions catalysed
S-(methyl)glutathione + Water => L-Glutamic acid + Methyl-S-Cysteinylglycine
Glutathione + L-amino acid => (5-L-Glutamyl)-L-amino acid  + Cysteinylglycine
Taurine + A (5-L-glutamyl)-peptide => 5-L-Glutamyl-taurine + Peptide